UMP biosynthesis via de novo pathway in Croceibacter atlanticus HTCC2559

Class: Pyrimidine metabolism. Proteins placed by automatic annotation (unreviewed entries).

Sub-pathway: (S)-dihydroorotate from bicarbonate
Step 1 of 3: carbamoyl-phosphate synthase (glutamine-hydrolyzing) (EC 6.3.5.5); glutaminase (EC 3.5.1.2). Genes: carA (CA2559_05860, A3U7P4)
  hydrogencarbonate + L-glutamine + 2 ATP + H2O = carbamoyl phosphate + L-glutamate + 2 ADP + phosphate + 2 H(+) [RHEA:18633]
  L-glutamine + H2O = L-glutamate + NH4(+) [RHEA:15889]
Step 2 of 3: aspartate carbamoyltransferase (EC 2.1.3.2). Genes: pyrB (CA2559_10323, A3U9D7)
  carbamoyl phosphate + L-aspartate = N-carbamoyl-L-aspartate + phosphate + H(+) [RHEA:20013]

Sub-pathway: orotate from (S)-dihydroorotate (quinone route)
Step 1 of 1: dihydroorotate dehydrogenase (quinone) (EC 1.3.5.2). Genes: pyrD (CA2559_08446, A3UBP7)
  (S)-dihydroorotate + a quinone = orotate + a quinol [RHEA:30187]

Sub-pathway: UMP from orotate
Step 1 of 2: orotate phosphoribosyltransferase (EC 2.4.2.10). Genes: pyrE (CA2559_07951, A3UBE8)
  orotidine 5'-phosphate + diphosphate = orotate + 5-phospho-alpha-D-ribose 1-diphosphate [RHEA:10380]
Step 2 of 2: orotidine-5'-phosphate decarboxylase (EC 4.1.1.23). Genes: CA2559_13603 (A3UB93)
  orotidine 5'-phosphate + H(+) = UMP + CO2 [RHEA:11596]
